Cytoskeleton organisation > microfilament network > actin-membrane compartment interaction > NET-type actin-membrane nexus protein families > actin-binding protein (NET3)
Durio zibethinus, MapMan bin assignment (PLAZA 5.0)

Identifier: 20.2.5.1.3
Parent bin: Cytoskeleton organisation > microfilament network > actin-membrane compartment interaction > NET-type actin-membrane nexus protein families

Genes assigned to this bin (2):
- Duzib138G0632
- Duzib133G0431
